FAD biosynthesis in Rothia amarae

Class: Cofactor biosynthesis. Proteins placed by automatic annotation (unreviewed entries).

Sub-pathway: FAD from FMN
Step 1 of 1: FAD synthase (EC 2.7.7.2); riboflavin kinase (EC 2.7.1.26). Genes: IDM48_08025 (A0A7H2BI46)
  FMN + ATP + H(+) = FAD + diphosphate [RHEA:17237]
  riboflavin + ATP = FMN + ADP + H(+) [RHEA:14357]
